AMP biosynthesis via salvage pathway in Aspergillus mulundensis

Class: Purine metabolism. Proteins placed by automatic annotation (unreviewed entries).

Sub-pathway: AMP from adenine
Step 1 of 1: adenine phosphoribosyltransferase (EC 2.4.2.7). Genes: DSM5745_10758 (A0A3D8QHX0)
  AMP + diphosphate = 5-phospho-alpha-D-ribose 1-diphosphate + adenine [RHEA:16609]

Sub-pathway: AMP from adenosine
Step 1 of 1: adenosine kinase (EC 2.7.1.20). Genes: DSM5745_05626 (A0A3D8RY47)
  adenosine + ATP = AMP + ADP + H(+) [RHEA:20824]
